One subsystem of EMBL GEMs Corynebacterium camporealensis DSM 44610, a genome-scale metabolic model of Corynebacterium camporealensis DSM 44610: 7 reactions and 1 gene.
The model file names no subsystems; reactions are grouped by the subsystem or pathway that their identifiers have in BiGG, VMH, KEGG or MetaCyc, so a group may be only a fragment of its pathway.

- O2 + Ethanesulfonate + Flavin mononucleotide reduced -> Acetaldehyde + FMN + H+ + H2O + Sulfite in the cytosol. FMN dependent monooxygenase  ethanesulfonate, encoded by WP_035106113.1.
- 4 H+ + 3 NADPH + Sulfite -> 3 H2O + Hydrogen sulfide + 3 NADP+ in the cytosol. Sulfite reductase  NADPH2 (EC 1.8.1.2), no gene assigned.
- Methanesulfonate + O2 + Flavin mononucleotide reduced -> Formaldehyde + FMN + H+ + H2O + Sulfite in the cytosol. FmnRD dependent monooxygenase  methanesulfonate, encoded by WP_035106113.1.
- O2 + Butanesulfonate + Flavin mononucleotide reduced -> Butanal + FMN + H+ + H2O + Sulfite in the cytosol. FMN dependent monooxygenase  butanesulfonate, encoded by WP_035106113.1.
- O2 + Taurine + Flavin mononucleotide reduced -> FMN + H+ + H2O + Sulfite + Aminoacetaldehyde in the cytosol. FMN dependent monooxygenase  taurine, encoded by WP_035106113.1.
- O2 + Flavin mononucleotide reduced + Sulfoacetate -> FMN + Glyoxylate + H+ + H2O + Sulfite in the cytosol. FMN dependent monooxygenase  sulfoacetate, encoded by WP_035106113.1.
- O2 + Flavin mononucleotide reduced + Isethionate -> FMN + Glycolaldehyde + H+ + H2O + Sulfite in the cytosol. FMN dependent monooxygenase  isethionate, encoded by WP_035106113.1.

Subsystem: Phosphate and sulfur